MapMan bin: Vesicle trafficking > ER export trafficking > Coat protein II (COPII) coatomer machinery > coat protein complex > scaffolding component Sec13
Species: Beta vulgaris
Database: MapMan bin assignment (PLAZA 5.0)
Identifier: 22.1.1.1.1
Parent bin: Vesicle trafficking > ER export trafficking > Coat protein II (COPII) coatomer machinery > coat protein complex

Genes assigned to this bin (2):
- EL10Ac8g18736
- EL10Ac9g21211
